Sulfate assimilation in Drosophila kikkawai

Class: Sulfur metabolism. Proteins placed by automatic annotation (unreviewed entries).

Other members. Genes: Papss (A0A6P4HZR8)
